A KEGG organism pathway
Organism: Rosistilla oblonga (Prokaryotes > Bacteria > Planctomycetota > Rosistilla)
Projected from a reference pathway through KEGG orthologs, so not all of it need apply to this organism.

[Reactions]
- Succinate + Quinone => Fumarate + Hydroquinone. Quinone + Succinate <=> Hydroquinone + Fumarate (R02164, EC 1.3.5.1). Catalysed by succinate dehydrogenase flavoprotein subunit: frdA (CA51_43190); succinate dehydrogenase iron-sulfur subunit: frdB (CA51_43180); succinate dehydrogenase cytochrome b subunit: sdhC (CA51_43200).
- Ubiquinone + NADH + H+ => Ubiquinol + NAD+. Ubiquinone + NADH + H+ + 4 H+ <=> Ubiquinol + NAD+ + 4 H+ (R11945, EC 7.1.1.2). Catalysed by NADH-quinone oxidoreductase subunit L: nuoL_1 (CA51_04790); NADH-quinone oxidoreductase subunit M: ndhD1 (CA51_04800).

[Other genes on the map]
- yjlD (CA51_47550): NADH dehydrogenase-like protein YjlD [K03885; EC 1.6.5.9]
- ctaB1 (CA51_35710): Protoheme IX farnesyltransferase 1 [K02257; EC 2.5.1.141]
- CA51_42220: hypothetical protein [K02277; EC 7.1.1.9]
- ctaE_1 (CA51_16990): Cytochrome c oxidase subunit 3 [K02276; EC 7.1.1.9]
- ctaE_2 (CA51_42210): Cytochrome c oxidase subunit 3 [K02276; EC 7.1.1.9]
- ctaD_2 (CA51_42200): Cytochrome c oxidase subunit 1 [K02274; EC 7.1.1.9]
- ctaD_1 (CA51_32440): Cytochrome c oxidase subunit 1 [K15408; EC 7.1.1.9]
- ctaC_1 (CA51_32430): Cytochrome c oxidase subunit 2 precursor [K02275; EC 7.1.1.9]
- ctaC_2 (CA51_42190): Cytochrome c oxidase subunit 2 precursor [K02275; EC 7.1.1.9]
- ctaA (CA51_35700): Heme A synthase [K02259; EC 1.17.99.9]
- CA51_23810: hypothetical protein [K15862; EC 7.1.1.9]
- ccoP2 (CA51_23790): Cbb3-type cytochrome c oxidase subunit CcoP2 [K00406]
- cydA (CA51_24560): Cytochrome bd-I ubiquinol oxidase subunit 1 [K00425; EC 7.1.1.7]
- cydB (CA51_24570): Cytochrome bd-I ubiquinol oxidase subunit 2 [K00426; EC 7.1.1.7]
- gdhB_1 (CA51_04940): Quinoprotein glucose dehydrogenase B precursor [K08738]
- atpA (CA51_37490): ATP synthase subunit alpha [K02111; EC 7.1.2.2, 7.2.2.1]
- atpD (CA51_37470): ATP synthase subunit beta [K02112; EC 7.1.2.2, 7.2.2.1]
- atpG_1 (CA51_31690): ATP synthase gamma chain [K02115]
- atpG_2 (CA51_37480): ATP synthase gamma chain [K02115]
- atpH (CA51_37500): ATP synthase subunit delta [K02113]
- atpC (CA51_37460): ATP synthase epsilon chain, sodium ion specific [K02114]
- atpB (CA51_37530): ATP synthase subunit a [K02108]
- atpF (CA51_37510): ATP synthase subunit b [K02109]
- atpE (CA51_37520): ATP synthase subunit c [K02110]
- CA51_17550: Cobalt-dependent inorganic pyrophosphatase [K15986; EC 3.6.1.1]
- ppk (CA51_04330): Polyphosphate kinase [K00937; EC 2.7.4.1]
- CA51_43580: Polyphosphate kinase 2 (PPK2) [K22468; EC 2.7.4.34]

Name of this pathway: Oxidative phosphorylation - Rosistilla oblonga
KEGG pathway rol00190
Class: Metabolism > Energy metabolism

[Modules complete in this genome]
- Cytochrome c oxidase, prokaryotes (M00155)
- F-type ATPase, prokaryotes and chloroplasts (M00157)
